Organism: Rubrobacter radiotolerans. Proteins placed by automatic annotation (unreviewed entries).

Sub-pathway: UDP-N-acetyl-alpha-D-glucosamine from N-acetyl-alpha-D-glucosamine 1-phosphate
Step 1 of 1: UDP-N-acetylglucosamine diphosphorylase (EC 2.7.7.23); glucosamine-1-phosphate N-acetyltransferase (EC 2.3.1.157). Genes: glmU (RradSPS_0786, A0A023X216)
  N-acetyl-alpha-D-glucosamine 1-phosphate + UTP + H(+) = UDP-N-acetyl-alpha-D-glucosamine + diphosphate [RHEA:13509]
  alpha-D-glucosamine 1-phosphate + acetyl-CoA = N-acetyl-alpha-D-glucosamine 1-phosphate + CoA + H(+) [RHEA:13725]

Pathway: UDP-N-acetyl-alpha-D-glucosamine biosynthesis (nucleotide-sugar biosynthesis) in Rubrobacter radiotolerans.
